Butyrate Metabolism (SMP0087185, PW088204)

Organism: Bos taurus
Category: Metabolite Pathway / Metabolic
Propagated by homology from SMP0000073

Summary:
Butyrate metabolism (Butanoate metabolism) describes the metabolic fate of a number of short chain fatty acids or short chain alcohols that are typically produced by intestinal fermentation. Many of these molecules are eventually used in the production of ketone bodies, the creation of short-chain lipids or as precursors to the citrate cycle, glycolysis or glutamate synthesis. The molecule for which this pathway is named, butyric acid, is a four-carbon fatty acid that is formed in the human colon by bacterial fermentation of carbohydrates (including dietary fiber). It is found in rancid butter, parmesan cheese, and vomit, and has an unpleasant odor and acrid taste, with a sweet aftertaste (similar to ether).

Reactions:
1. Transport: Butyric acid [Cytoplasm] => Butyric acid [Mitochondrial Matrix]
2. Coenzyme A + Adenosine triphosphate + Butyric acid => Adenosine monophosphate + Pyrophosphate + Butyryl-CoA; enzyme: Acyl-coenzyme A synthetase ACSM1, mitochondrial (ACSM1); EC 6.2.1.2; in Mitochondrial Matrix
3. electron-transfer flavoprotein + Butyryl-CoA <=> Reduced electron-transfer flavoprotein + Crotonoyl-CoA; enzyme: Short-chain specific acyl-CoA dehydrogenase, mitochondrial (ACADS); EC 1.3.8.1; in Mitochondrion
4. 3-Hydroxybutyryl-CoA <=> Crotonoyl-CoA + Water; enzyme: Enoyl-CoA hydratase, mitochondrial (ECHS1); EC 4.2.1.17; in Mitochondrial Matrix
5. 3-Hydroxybutyryl-CoA + NAD => Acetoacetyl-CoA + NADH + Hydrogen Ion; enzyme: Hydroxyacyl-coenzyme A dehydrogenase, mitochondrial (HADH); EC 1.1.1.35; in Mitochondrial Matrix
6. Acetyl-CoA + Water + Acetoacetyl-CoA => Coenzyme A + 3-Hydroxy-3-methylglutaryl-CoA; enzyme: Hydroxymethylglutaryl-CoA synthase, mitochondrial (HMGCS2); EC 2.3.3.10; in Mitochondrial Matrix
7. 3-Hydroxy-3-methylglutaryl-CoA => Acetyl-CoA + Acetoacetic acid; enzyme: Hydroxymethylglutaryl-CoA lyase, mitochondrial (HMGCL); EC 4.1.3.4; in Mitochondrial Matrix
8. 2 Acetyl-CoA <=> Acetoacetyl-CoA + Coenzyme A; enzyme: Acetyl-CoA acetyltransferase, mitochondrial (ACAT1); EC 2.3.1.9; in Mitochondrial Matrix
9. Succinyl-CoA + Acetoacetic acid <=> Succinic acid + Acetoacetyl-CoA; enzyme: 3-oxoacid CoA-transferase 1 (OXCT1); EC 2.8.3.5; in Mitochondrial Matrix

Linked pathways:
Ketone Body Metabolism (SMP0000071) via Acetoacetic acid; Intestinal Microflora via Butyric acid

Proteins:
Hydroxymethylglutaryl-CoA lyase, mitochondrial (HMGCL, Q148J2); Succinyl-CoA:3-ketoacid-coenzyme A transferase (OXCT1, F1MTP3); Acyl-coenzyme A synthetase ACSM1, mitochondrial (ACSM1, Q9XT43); Acetyl-CoA acetyltransferase, mitochondrial (ACAT1, Q29RZ0); Short-chain specific acyl-CoA dehydrogenase, mitochondrial (ACADS, Q3ZBF6); Hydroxymethylglutaryl-CoA synthase, mitochondrial (HMGCS2, Q2KIE6); Hydroxyacyl-CoA dehydrogenase (HADH, F1N338); Enoyl-CoA hydratase, mitochondrial (ECHS1, Q4PS76)

Metabolites:
3-Hydroxy-3-methylglutaryl-CoA; 3-Hydroxybutyryl-CoA; Acetoacetic acid; Acetoacetyl-CoA; Acetyl-CoA; Adenosine monophosphate; Adenosine triphosphate; Butyric acid; Butyryl-CoA; Coenzyme A; Crotonoyl-CoA; Hydrogen Ion; NAD; NADH; Pyrophosphate; Reduced electron-transfer flavoprotein; Succinic acid; Succinyl-CoA; Water; electron-transfer flavoprotein

References:
PMID 16305752, PMID 19393038, PMID 22076378, PMID 10561077, PMID 11382754, PMID 16378734, PMID 6712627